Organism: Physcomitrium patens. PlantSEED functional roles with their genes and reactions; genes were assigned by protein similarity to curated Arabidopsis enzymes.

Long-chain-fatty-acid--CoA ligase (EC 6.2.1.3)
  genes: Phpat.012G072600.1, Phpat.006G042200.1, Phpat.005G076600.1, Phpat.003G088100.1, Phpat.016G060900.1, Phpat.005G029400.1, Phpat.021G034400.1, Phpat.021G009300.1, Phpat.022G030000.1, Phpat.018G070800.1
  ATP + CoA + octanoate <=> PPi + AMP + Octanoyl-CoA
  ATP + CoA + Decanoate <=> PPi + AMP + Decanoyl-CoA
  ATP + CoA + Linoleate <=> PPi + AMP + Linoleoyl-CoA
  ATP + CoA + Palmitate <=> PPi + AMP + Palmitoyl-CoA
  ATP + CoA + Myristic acid <=> PPi + AMP + Myristoyl-CoA
  ATP + CoA + ocdca <=> PPi + AMP + strcoa
  ATP + CoA + Oleate <=> PPi + AMP + cis-octadec-9-enoyl-coa
  ATP + CoA + Nervonic acid <=> PPi + AMP + Nervonoyl-CoA
  ATP + CoA + Docosanoate <=> PPi + AMP + Behenoyl-CoA
Omega-6 fatty acid desaturase (EC 1.14.19.-)
  genes: Phpat.015G087300.1, Phpat.016G074000.1, Phpat.012G014700.1, Phpat.002G061200.1, Phpat.001G110500.1
  O2 + Donor-H2 + Oleoyl-groups <=> 2 H2O + Acceptor + Linoleoyl-groups
  1-(9Z-octadecenoyl)-2-(7Z,10Z-hexadecadienoyl)-3-O-beta-D-galactosyl-sn-glycerol <=> 2 H+ + 1-(9Z,12Z-octadecadienoyl)-2-(7Z,10Z-hexadecadienoyl)-3-O-beta-D-galactosyl-sn-glycerol
  1-(9Z,12Z,15Z-octadecatrienoyl)-2-(7Z-hexadecenoyl)-3-O-beta-D-galactosyl-sn-glycerol <=> 2 H+ + 1-(9Z,12Z,15Z-octadecatrienoyl)-2-(7Z,10Z-hexadecadienoyl)-3-O-beta-D-galactosyl-sn-glycerol
  1-(9Z-octadecenoyl)-2-(7Z,10Z,13Z-hexadecatrienoyl)-3-O-beta-D-galactosyl-sn-glycerol <=> 2 H+ + 1-(9Z,12Z-octadecadienoyl)-2-(7Z,10Z,13Z-hexadecatrienoyl)-3-O-beta-D-galactosyl-sn-glycerol
  1-18:1-2-16:0-digalactosyldiacylglycerol <=> 2 H+ + 1-18:2-2-16:0-digalactosyldiacylglycerol
  1-(9Z-octadecenoyl)-2-(7Z-hexadecenoyl)-3-O-beta-D-galactosyl-sn-glycerol, <=> 2 H+ + 1-(9Z,12Z-octadecadienoyl)-2-(7Z-hexadecenoyl)-3-O-beta-D-galactosyl-sn-glycerol
  1-(9Z-octadecenoyl)-2-(7Z-hexadecenoyl)-3-O-beta-D-galactosyl-sn-glycerol, <=> 2 H+ + 1-(9Z-octadecenoyl)-2-(7Z,10Z-hexadecadienoyl)-3-O-beta-D-galactosyl-sn-glycerol
  1-(9Z-octadecenoyl)-2-(3E-hexadecenoyl)-sn-glycero-3-phospho-(1'-sn-glycerol) <=> 2 H+ + 1-(9Z,12Z-octadecadienoyl)-2-(3E-hexadecenoyl)-sn-glycero-3-phospho-(1'-sn-glycerol)
  1-(9Z,12Z-octadecadienoyl)-2-(7Z-hexadecenoyl)-3-O-beta-D-galactosyl-sn-glycerol <=> 2 H+ + 1-(9Z,12Z-octadecadienoyl)-2-(7Z,10Z-hexadecadienoyl)-3-O-beta-D-galactosyl-sn-glycerol
  1-(9Z-octadecenoyl)-2-hexadecanoyl-3-O-beta-D-galactosyl-sn-glycerol <=> 2 H+ + 1-(9Z,12Z-octadecadienoyl)-2-hexadecanoyl-3-O-beta-D-galactosyl-sn-glycerol
  1-18:1-2-16:0-phosphatidylglycerol <=> 2 H+ + 1-(9Z,12Z-octadecadienoyl)-2-hexadecanoyl-sn-glycero-3-phospho-(1'-sn-glycerol)

PlantSEED subsystem: Polyunsaturated fatty acids biosynthesis.
Class: Fatty acids
MetaCyc pathways covered: linoleate biosynthesis I (plants)